NDUFS7: predicted functional interactions
Reactome functional interaction network. Organism: Homo sapiens.

NDUFS7 has a predicted functional interaction (classifier score) with ATP5F1C (0.91), ATP5F1D (0.92), ATP5PB (0.94), BCS1L (0.90), COQ9 (0.95), MDH2 (0.93), MT-ND4L (0.91), NDUFA4 (0.94), SDHB (0.91), SIRT3 (0.89), SURF1 (0.90), TMEM70 (0.89), UQCRB (0.92), UQCRC1 (0.96), UQCRC2 (0.94), UQCRFS1 (0.89), UQCRH (0.93).